One subsystem of Minicystis-rosea (paromita98/RECONSTRUCTION-OF-GENOME-SCALE-METABOLIC-MODEL), a genome-scale metabolic model of Minicystis rosea: 9 reactions and 3 genes.

- Maltose + Amylotriose <=> D-Glucose + Maltotetraose in the cytosol. Amylomaltase (maltotriose) (EC 2.4.1.25, 2.4.1.3), encoded by NZ_CP016211_1_2639458_2640948.
- Maltose + Maltotetraose <=> D-Glucose + Maltopentaose in the cytosol. Amylomaltase (maltotetraose) (EC 2.4.1.25, 2.4.1.3), encoded by NZ_CP016211_1_2639458_2640948.
- Maltose + Maltopentaose <=> D-Glucose + Maltohexaose in the cytosol. Amylomaltase (maltopentaose) (EC 2.4.1.25, 2.4.1.3), encoded by NZ_CP016211_1_2639458_2640948.
- Maltose + Maltohexaose <=> D-Glucose + Maltoheptaose in the cytosol. Amylomaltase (maltohexaose) (EC 2.4.1.25, 2.4.1.3), encoded by NZ_CP016211_1_2639458_2640948.
- Maltotridecaose-e0 + 6 H2O => D-Glucose + 6 Maltose in the extracellular space. alpha or beta glcosidase (acting on maltotridecaose) (EC 3.2.1.1), encoded by NZ_CP016211_1_2641071_2642690.
- 3 H2O + Maltooctaose-e0 => 4 Maltose in the extracellular space. alpha or beta glcosidase (acting on maltooctaose) (EC 3.2.1.1), encoded by NZ_CP016211_1_2641071_2642690.
- 2 H2O + Maltohexaose-e0 => 3 Maltose in the extracellular space. alpha or beta glcosidase (acting on maltohexose) (EC 3.2.1.1), encoded by NZ_CP016211_1_2641071_2642690.
- 5 H2O + Maltoundecaose-e0 => D-Glucose + 5 Maltose in the extracellular space. alpha or beta glcosidase (acting on maltoundecaose) (EC 3.2.1.1), encoded by NZ_CP016211_1_2641071_2642690.
- H2O + Glycogen => Maltose + Amylotriose in the extracellular space. debranching enzyme, glycogen α-1,6-glucanohydrolase (EC 3.2.1.68), encoded by NZ_CP016211_1_3651969_3649900.

Genes: NZ_CP016211_1_2639458_2640948, NZ_CP016211_1_2641071_2642690, NZ_CP016211_1_3651969_3649900

Subsystem: starch degradation II